MapMan bin: Enzyme classification > EC_1 oxidoreductases > EC_1.17 oxidoreductase acting on CH or CH2 group
Species: Chenopodium quinoa
Database: MapMan bin assignment (PLAZA 5.0)
Identifier: 50.1.16
Parent bin: Enzyme classification > EC_1 oxidoreductases

Genes assigned to this bin (2):
- LOC110734723 (formate dehydrogenase, mitochondrial-like)
- LOC110734533 (formate dehydrogenase, mitochondrial-like)
